(R)-pantothenate biosynthesis in Rhizophagus clarus

Class: Cofactor biosynthesis. Proteins placed by automatic annotation (unreviewed entries).

Sub-pathway: (R)-pantoate from 3-methyl-2-oxobutanoate
Step 1 of 2: 3-methyl-2-oxobutanoate hydroxymethyltransferase (EC 2.1.2.11). Genes: RclHR1_19120003 (A0A2Z6R154)
  (6R)-5,10-methylene-5,6,7,8-tetrahydrofolate + 3-methyl-2-oxobutanoate + H2O = 2-dehydropantoate + (6S)-5,6,7,8-tetrahydrofolate [RHEA:11824]

Sub-pathway: (R)-pantothenate from (R)-pantoate and beta-alanine
Step 1 of 1: pantoate--beta-alanine ligase (AMP-forming) (EC 6.3.2.1). Genes: RclHR1_03940017 (A0A2Z6RFJ0)
  (R)-pantoate + beta-alanine + ATP = (R)-pantothenate + AMP + diphosphate + H(+) [RHEA:10912]
